Coenzyme A biosynthesis in Pedobacter steynii

Class: Cofactor biosynthesis. Proteins placed by automatic annotation (unreviewed entries).

Sub-pathway: CoA from (R)-pantothenate
Step 1 of 5: pantothenate kinase (EC 2.7.1.33). Genes: coaX (BFS30_06655, A0A1D7QDV1), coaX (SAMN05421820_105114, A0A1G9WBF2)
  (R)-pantothenate + ATP = (R)-4'-phosphopantothenate + ADP + H(+) [RHEA:16373]
Step 3 of 5: phosphopantothenoylcysteine decarboxylase (EC 4.1.1.36); phosphopantothenate--cysteine ligase (CTP) (EC 6.3.2.5). Genes: coaBC (BFS30_14560, A0A1D7QHY3), coaBC (SAMN05421820_113200, A0A1H0ILR3)
  N-[(R)-4-phosphopantothenoyl]-L-cysteine + H(+) = (R)-4'-phosphopantetheine + CO2 [RHEA:16793]
  (R)-4'-phosphopantothenate + L-cysteine + CTP = N-[(R)-4-phosphopantothenoyl]-L-cysteine + CMP + diphosphate + H(+) [RHEA:19397]
Step 4 of 5: pantetheine-phosphate adenylyltransferase (EC 2.7.7.3). Genes: coaD (BFS30_01945, A0A1D7QBH0), coaD (SAMN05421820_103336, A0A1G9RS23)
  (R)-4'-phosphopantetheine + ATP + H(+) = 3'-dephospho-CoA + diphosphate [RHEA:19801]
Step 5 of 5: dephospho-CoA kinase (EC 2.7.1.24). Genes: coaE (BFS30_02485, A0A1D7QBS7), coaE (SAMN05421820_103468, A0A1G9S4Z2)
  3'-dephospho-CoA + ATP = ADP + CoA + H(+) [RHEA:18245]
